# Protein translocation > nucleus > nucleocytoplasmic transport > GTPase (Ran)

Organism: Lonicera japonica
Source: MapMan bin assignment (PLAZA 5.0)

Genes assigned to this bin (3):
- Lj9C503T11
- Lj8C620T2
- Lj7A717T59

Identifier: 23.5.1.3
Parent bin: Protein translocation > nucleus > nucleocytoplasmic transport
